Organism: Tengunoibacter tsumagoiensis. Proteins placed by automatic annotation (unreviewed entries).

Sub-pathway: alpha-ribazole from 5,6-dimethylbenzimidazole
Step 1 of 2: nicotinate-nucleotide--dimethylbenzimidazole phosphoribosyltransferase (EC 2.4.2.21). Genes: cobT (KTT_18420, A0A401ZYS8)
  5,6-dimethylbenzimidazole + nicotinate beta-D-ribonucleotide = alpha-ribazole 5'-phosphate + nicotinate + H(+) [RHEA:11196]

Pathway: alpha-ribazole biosynthesis (nucleoside biosynthesis) in Tengunoibacter tsumagoiensis.
